Peroxisome - Stieleria magnilauensis
KEGG pathway smae04146
Organism: Stieleria magnilauensis (Prokaryotes > Bacteria > Planctomycetota > Stieleria)
Genes are placed on KEGG's reference pathway by orthology. The organism may not use every step.
Only part of this genome's gene assignments is listed here.
Class: Cellular Processes > Transport and catabolism

## Genes
  icd (TBK1r_07900): isocitrate dehydrogenase [K00031; EC 1.1.1.42]
  pucG (TBK1r_61830): alanine-glyoxylate transaminase / serine-glyoxylate transaminase / serine-pyruvate transaminase [K00830; EC 2.6.1.44, 2.6.1.45, 2.6.1.51]
  lcfB_1 (TBK1r_02290): long-chain-fatty-acid---CoA ligase [K01897; EC 6.2.1.3]
  lcfB_3 (TBK1r_16290): long-chain-fatty-acid---CoA ligase [K01897; EC 6.2.1.3]
  sodA (TBK1r_67770): superoxide dismutase, Fe-Mn family [K04564; EC 1.15.1.1]
  sodC (TBK1r_48640): superoxide dismutase, Cu-Zn family [K04565; EC 1.15.1.1]
